Type II secretion/Type IV pili in Candidatus Nitricoxidivorans perseverans

Genome GCA_030246985.1 (Betaproteobacteria); 19 of 27 orthologous groups present.

- FimT, Type IV pilus assembly protein FimT or FimU (COG4970): OHM77_12920 (WIM07091.1, 184 aa)
- GspD, Type II/type III secretion systems/type IV pilus secretin GspD/PulD/PilQ/YscC/InvG/EscC/HrcC,GspD/ SctC family (COG1450): OHM77_06820 (WIM06973.1, 600 aa), OHM77_10935 (WIM05204.1, 576 aa)
- GspE, Type II secretion system/type IV pilus assembly ATPase GspE/PulE/PilB (COG2804): OHM77_00250 (WIM05751.1, 749 aa), OHM77_00275 (WIM05756.1, 597 aa), OHM77_06830 (WIM06975.1, 568 aa), OHM77_10890 (WIM05197.1, 568 aa), OHM77_11055 (WIM05226.1, 570 aa), OHM77_12385 (WIM05466.1, 788 aa)
- GspF, Type II secretion system/type IV pilus membrane platform protein GspF/PulF/PilC (COG1459): OHM77_06835 (WIM06976.1, 400 aa), OHM77_10895 (WIM05198.1, 410 aa), OHM77_11050 (WIM05225.1, 410 aa)
- GspL, Type II secretion system/type IV pilus alignment protein GspL/PulL/PilM (COG4972): OHM77_10955 (WIM05208.1, 309 aa), OHM77_11440 (WIM07076.1, 349 aa)
- GspM, Type II secretion system/type IV pilus alignment protein GspM/PulM/PilN (COG3166): OHM77_10950 (WIM05207.1, 211 aa), OHM77_11445 (WIM05292.1, 198 aa)
- GspO, Type II secretion system/type IV prepilin peptidase GspO/PulO/PilD (COG1989): OHM77_00335 (WIM05768.1, 167 aa), OHM77_11045 (WIM05224.1, 282 aa)
- GspO, Type II secretion system/type IV prepilin peptidase GspO/PulO/PilD (COG2165): OHM77_06860 (WIM06981.1, 243 aa), OHM77_10915 (WIM05200.1, 135 aa), OHM77_10970 (WIM05210.1, 298 aa)
- ComE, Type II secretion system/DNA uptake membrane channel ComE/HofQ (COG4796): OHM77_11460 (WIM05294.1, 747 aa)
- PilO, Type II secretion system/type IV pilus alignment protein PilO (COG3167): OHM77_10945 (WIM05206.1, 227 aa), OHM77_11450 (WIM07077.1, 224 aa)
- FimV, Type IV pilus assembly protein FimV (COG3170): OHM77_04845 (WIM06596.1, 883 aa)
- PilA, Type IV pilus major pilin PilA (COG4969): OHM77_12400 (WIM07085.1, 104 aa)
- PilF, Type IV pilus assembly pilotin PilF, contains TPR repeats (COG3063): OHM77_03970 (WIM06440.1, 259 aa), OHM77_06825 (WIM06974.1, 397 aa), OHM77_08535 (WIM04745.1, 563 aa)
- PilJ, PilJ domain of type IV pilus chemoreceptor PilJ (COG6004): OHM77_07915 (WIM04629.1, 695 aa)
- PilT, Type IV pilus retraction ATPase PilT/PilU (COG2805): OHM77_08010 (WIM04647.1, 347 aa)
- PilV, Type IV pilus minor pilin/pseudopilin PilV (COG4967): OHM77_12925 (WIM05563.1, 124 aa)
- PilW, Type IV pilus minor pilin/pseudopilin PilW (COG4966): OHM77_12930 (WIM05564.1, 362 aa)
- PilX, Type IV pilus assembly protein PilX (COG4726): OHM77_12935 (WIM05565.1, 210 aa)
- PilY1, Type IV pilus tip-associated adhesin PilY1 (COG3419): OHM77_12940 (WIM05566.1, 1172 aa)
Not found in this genome: EpsS (COG6003), GspC (COG3031), GspN (COG6001), GspS (COG6002), PulJ (COG4795), PilE (COG4968), PilX2 (COG6006), PilY2 (COG6005)
